One subsystem of 2518162.3 (emmamglass/ProbioticsAndWomensHealth), a genome-scale metabolic model of Peptacetobacter hominis: 3 reactions and 4 genes.
The model file names no subsystems; reactions are grouped by the subsystem or pathway that their identifiers have in BiGG, VMH, KEGG or MetaCyc, so a group may be only a fragment of its pathway.
Identifiers like phx:KGNDJEFE_00668 are KEGG genes, often of other species, which seem to stand in for this genome's matching genes.

1. Glutamate Racemase, EC 5.1.1.3
   L-Glutamate <-> D-Glutamate  (cytosol)
   Genes: phx:KGNDJEFE_00668 or phx:KGNDJEFE_00009

2. UDP-N-acetylmuramoyl-L-alanine:D-glutamate ligase(ADP-forming), EC 6.3.2.9
   UDP-N-acetylmuramoyl-L-alanine + ATP + D-Glutamate -> UDP-N-acetylmuramoyl-L-alanyl-D-glutamate + ADP + Phosphate + H+  (cytosol)
   Genes: phx:KGNDJEFE_00829

3. UDP-N-acetylmuramate:L-alanine ligase (ADP-forming), EC 6.3.2.8
   ATP + L-Alanine + UDP-MurNAc -> ADP + Phosphate + H+ + UDP-N-acetylmuramoyl-L-alanine  (cytosol)
   Genes: phx:KGNDJEFE_02318

Genes: phx:KGNDJEFE_00668, phx:KGNDJEFE_00009, phx:KGNDJEFE_00829, phx:KGNDJEFE_02318

Subsystem: D-Glutamine and D-glutamate metabolism